# Cell cycle organisation > organellar DNA replication > DNA primase and helicase (TWINKLE)

Organism: Acer truncatum
Source: MapMan bin assignment (PLAZA 5.0)

Genes assigned to this bin (2):
- Atru.chr10.699
- Atru.chr2.1568

Identifier: 13.5.2
Parent bin: Cell cycle organisation > organellar DNA replication
